Organism: Acetobacter orientalis. Proteins placed by automatic annotation (unreviewed entries).

Sub-pathway: pyridoxine 5'-phosphate from D-erythrose 4-phosphate
Step 4 of 5: 4-hydroxythreonine-4-phosphate dehydrogenase (EC 1.1.1.262). Genes: pdxA (Abor_001_100, A0A2Z5ZK78)
  4-(phosphooxy)-L-threonine + NAD(+) = 3-amino-2-oxopropyl phosphate + CO2 + NADH [RHEA:32275]
Step 5 of 5: pyridoxine 5'-phosphate synthase (EC 2.6.99.2). Genes: pdxJ (Abor_001_099, A0A2Z5ZL17)
  3-amino-2-oxopropyl phosphate + 1-deoxy-D-xylulose 5-phosphate = pyridoxine 5'-phosphate + phosphate + 2 H2O + H(+) [RHEA:15265]

Pathway: pyridoxine 5'-phosphate biosynthesis (cofactor biosynthesis) in Acetobacter orientalis.
